IAA biosynthesis I

Organism: Triticum aestivum
Source: Plant Reactome R-TAE-1119486; GO: obsolete indoleacetic acid biosynthetic process via tryptophan (GO:0009848)

Inferred computationally, by protein orthology, from the curated rice pathway; names of forms and residue numbers follow that pathway's proteins.

Parent pathway: Hormone signaling, transport, and metabolism

Steps, following the curated links (steps without a link are placed after those that make their inputs):

Step 1. Tryptophan aminotransferase
Inputs: 2OG + L-Trp
Outputs: L-Glu + indole-3-pyruvate
Takes place in: cytosol
Catalysed by: Tryptophan aminotransferase, L-tryptophan:2-oxoglutarate transaminase activity (EC 2.6.1.27)
Where:
  2OG = 2-oxoglutarate(2-)
  L-Trp = L-tryptophan zwitterion
  L-Glu = L-glutamate(1-)
  indole-3-pyruvate = 3-(indol-3-yl)pyruvic acid
  Tryptophan aminotransferase = any of Homologues of Tryptophan aminotransferase (LOC_OS05G07720.1), Homologues of Tryptophan aminotransferase (LOC_OS01G07500.1)
  Homologues of Tryptophan aminotransferase (LOC_OS05G07720.1) = any of LOC123180651, LOC123105817, LOC123114279
  Homologues of Tryptophan aminotransferase (LOC_OS01G07500.1) = any of LOC123060273, TraesCS1B02G249600, LOC123068780, LOC123053434, LOC123169461, LOC123077285
Leads to: step 2

Step 2. Indole-3-pyruvate decarboxylase
Inputs: indole-3-pyruvate
Outputs: CO2 + indole acetaldehyde
Takes place in: cytosol
Catalysed by: Indole-3-pyruvic acid decarboxylase, indolepyruvate decarboxylase activity (EC 4.1.1.74)
Where:
  indole acetaldehyde = indol-3-ylacetaldehyde
  Indole-3-pyruvic acid decarboxylase = any of Homologues of Indole-3-pyruvic acid decarboxylase (LOC_OS07G49250.1), Homologues of tartronate-semialdehyde synthase, Homologues of Indole-3-pyruvic acid decarboxylase (LOC_OS03G18220.1)
  Homologues of Indole-3-pyruvic acid decarboxylase (LOC_OS07G49250.1) = any of TraesCS2B02G583600, LOC123048584, LOC123040507, LOC123184629, TraesCS2B02G104000, TraesCS2A02G088400, TraesCS2A02G552200, LOC123172219, LOC123051406, TraesCS2D02G086000
  Homologues of tartronate-semialdehyde synthase = any of TraesCS3B02G120000, TraesCS3B02G119800, LOC123060339, LOC123077383, LOC123077387, TraesCS3A02G102100
  Homologues of Indole-3-pyruvic acid decarboxylase (LOC_OS03G18220.1) = any of LOC123097767, TraesCS4A02G110900, LOC123092445
Leads to: step 9

Step 3. indole-3-pyruvate+O2+NADPH+H+->indole-3-acetate+CO2+NADP++H2O
Inputs: indole-3-pyruvate + O2 + NADPH + H+
Outputs: IAA + CO2 + NADP+ + H2O
Takes place in: cytosol
Where:
  IAA = indole-3-acetic acid

Step 4. L-tryptophan+NADPH+O2->indole-3-acetaldoxime+CO2+NADP++H2O
Inputs: L-Trp + NADPH + H+ + O2
Outputs: indole-3-acetaldoxime + CO2 + NADP+ + H2O
Takes place in: cytosol
Catalysed by: Homologues of Tryptophan monooxygenase (LOC_OS03G37290.1), tryptophan N-monooxygenase activity (EC 1.14.14.156)
Where:
  indole-3-acetaldoxime = indol-3-ylacetaldehyde oxime
  Homologues of Tryptophan monooxygenase (LOC_OS03G37290.1) = any of LOC123116432, LOC123107274, LOC123125032
Leads to: step 5, step 9

Step 5. indole-3-acetaldoxime->indole-3-acetonitrile+H2O
Inputs: indole-3-acetaldoxime
Outputs: indole-3-acetonitrile + H2O
Takes place in: cytosol
Catalysed by: Indole-3-acetaldoxime dehydratase, indoleacetaldoxime dehydratase activity (EC 4.8.1.3)
Where:
  Indole-3-acetaldoxime dehydratase = any of Homologues of Indole-3-acetaldoxime dehydratase (LOC_OS01G12750.1), Homologues of Indole-3-acetaldoxime dehydratase (LOC_OS01G12760.1)
  Homologues of Indole-3-acetaldoxime dehydratase (LOC_OS01G12750.1) = any of TraesCS3D02G160300, LOC123069345, LOC123060779
  Homologues of Indole-3-acetaldoxime dehydratase (LOC_OS01G12760.1) = any of LOC123060780, LOC123077860, LOC123122248, LOC123167887, LOC123091261
Leads to: step 6

Step 6. indole-3-acetonitrile+H2O->ammonia+indole-3-acetate
Inputs: indole-3-acetonitrile + H2O
Outputs: NH3 + IAA
Takes place in: cytosol
Catalysed by: Indole-3-acetonitrile nitrilase, nitrilase activity (EC 3.5.5.1)
Where:
  Indole-3-acetonitrile nitrilase = any of Homologues of Indole-3-acetonitrile nitrilase (LOC_OS02G42330.1), Homologues of Indole-3-acetonitrile nitrilase (LOC_OS02G42350.1)
  Homologues of Indole-3-acetonitrile nitrilase (LOC_OS02G42330.1) = any of LOC123137563, LOC100682473, LOC123144908
  Homologues of Indole-3-acetonitrile nitrilase (LOC_OS02G42350.1) = any of LOC123127803, LOC123127804, LOC123137562, LOC123144909, LOC123137564

Step 7. Aromatic-L-amino-acid decarboxylase
Inputs: L-Trp
Outputs: CO2 + tryptamine
Takes place in: cytosol
Catalysed by: Tryptophan decarboxylase, aromatic-L-amino-acid decarboxylase activity (EC 4.1.1.28)
Where:
  Tryptophan decarboxylase = any of Homologues of Tryptophan decarboxylase (LOC_OS05G43510.1), Homologues of Tryptophan decarboxylase (LOC_OS01G56380.1), Homologues of Tryptophan decarboxylase (LOC_OS10G26110.1), Homologues of Tryptophan decarboxylase (LOC_OS08G04540.1), Homologues of Tryptophan decarboxylase (LOC_OS07G25590.1)
  Homologues of Tryptophan decarboxylase (LOC_OS05G43510.1) = any of LOC123172606, LOC123170831, LOC123095926
  Homologues of Tryptophan decarboxylase (LOC_OS01G56380.1) = any of LOC123163068, LOC123039698, LOC123058625, TraesCS4D02G359400, LOC123079307, LOC123176496, LOC123073828, LOC123065731
  Homologues of Tryptophan decarboxylase (LOC_OS10G26110.1) = any of LOC123067684, LOC123075096, LOC123133131, LOC123039787, LOC123170723, LOC123140705, LOC123066046, LOC123076403, LOC123050141, LOC123058891
  Homologues of Tryptophan decarboxylase (LOC_OS08G04540.1) = any of LOC123050388, LOC123083250, LOC123164297, TraesCSU02G249900, LOC123082934, LOC123042445, TraesCS4B02G385700, LOC123100821, LOC123168788, TraesCS3D02G019200, TraesCS4B02G396200, LOC123086460, LOC123152529, LOC123083251, LOC123186365, LOC123101854, LOC123086471, TraesCS7D02G383600, LOC123042444, LOC123152136, TraesCS6A02G388400, TraesCS3B02G016900, LOC123152137, LOC123169195, TraesCS4B02G384600, LOC123165942, LOC123186363, LOC123186364, LOC123050389
  Homologues of Tryptophan decarboxylase (LOC_OS07G25590.1) = any of TraesCS3B02G440400, LOC123111194, TraesCS3A02G410800, TraesCS5A02G131000, LOC123120269
Leads to: step 8, step 10
Leads on, in another pathway, to: Strictosidine synthase (in Secologanin and strictosidine biosynthesis)

Step 8. tryptamine+H2O+O2->ammonia+indole acetaldehyde+H2O2
Inputs: tryptamine + H2O + O2
Outputs: NH3 + indole acetaldehyde + H2O2
Takes place in: cytosol
Catalysed by: Homologues of Amine oxidase, primary methylamine oxidase activity (EC 1.4.3.21)
Where:
  Homologues of Amine oxidase = any of TraesCS4A02G020900, LOC123093281, LOC123098548
Leads to: step 9

Step 9. Indole-3-acetaldehyde oxidase
Inputs: indole acetaldehyde + O2 + H2O
Outputs: IAA + H2O2
Takes place in: cytosol
Catalysed by: Indole-3-acetaldehyde oxidase, indole-3-acetaldehyde oxidase activity (EC 1.2.3.7)
Where:
  Indole-3-acetaldehyde oxidase = any of Homologues of Indole-3-acetaldehyde oxidase (LOC_OS07G18120.1), Homologues of Indole-3-acetaldehyde oxidase (LOC_OS10G04860.1)
  Homologues of Indole-3-acetaldehyde oxidase (LOC_OS07G18120.1) = any of LOC123166651, TraesCS7B02G418900, TraesCS7D02G498100, LOC123149475, LOC123160002, LOC123159401
  Homologues of Indole-3-acetaldehyde oxidase (LOC_OS10G04860.1) = any of LOC123123133, LOC123113607, LOC123123132, LOC123105340, LOC123123129, TraesCS5D02G435900, TraesCS5A02G427900, LOC123105344, LOC123123127, LOC123113606, LOC123105337, TraesCS5A02G428000, TraesCS5B02G429900, LOC123113609, TraesCS5B02G429600, LOC123105341

Step 10. tryptamine+O2+NADPH->N-hydroxyl-tryptamine+H2O+NADP+
Inputs: tryptamine + O2 + NADPH + H+
Outputs: N-hydroxyl-tryptamine + H2O + NADP+
Takes place in: cytosol
Catalysed by: YUCCA like, oxidoreductase activity, acting on paired donors, with incorporation or reduction of molecular oxygen, NAD(P)H as one donor, and incorporation of one atom of oxygen (EC 1.14.13)
Where:
  YUCCA like = any of Homologues of YUCCA like (LOC_OS01G45760.1), Homologues of flavin monooxygenase (LOC_OS01G53200.1)
  Homologues of YUCCA like (LOC_OS01G45760.1) = any of LOC123058405, LOC123065477, LOC123074578
  Homologues of flavin monooxygenase (LOC_OS01G53200.1) = any of LOC123079102, LOC123070689, LOC123058537

Members (133): LOC100682473, LOC123039698, LOC123039787, LOC123040507, LOC123042444, LOC123042445, LOC123048584, LOC123050141, LOC123050388, LOC123050389, LOC123051406, LOC123053434, LOC123058405, LOC123058537, LOC123058625, LOC123058891, LOC123060273, LOC123060339, LOC123060779, LOC123060780, LOC123065477, LOC123065731, LOC123066046, LOC123067684, LOC123068780, LOC123069345, LOC123070689, LOC123073828, LOC123074578, LOC123075096, LOC123076403, LOC123077285, LOC123077383, LOC123077387, LOC123077860, LOC123079102, LOC123079307, LOC123082934, LOC123083250, LOC123083251, LOC123086460, LOC123086471, LOC123091261, LOC123092445, LOC123093281, LOC123095926, LOC123097767, LOC123098548, LOC123100821, LOC123101854, LOC123105337, LOC123105340, LOC123105341, LOC123105344, LOC123105817, LOC123107274, LOC123111194, LOC123113606, LOC123113607, LOC123113609, LOC123114279, LOC123116432, LOC123120269, LOC123122248, LOC123123127, LOC123123129, LOC123123132, LOC123123133, LOC123125032, LOC123127803, LOC123127804, LOC123133131, LOC123137562, LOC123137563, LOC123137564, LOC123140705, LOC123144908, LOC123144909, LOC123149475, LOC123152136, LOC123152137, LOC123152529, LOC123159401, LOC123160002, LOC123163068, LOC123164297, LOC123165942, LOC123166651, LOC123167887, LOC123168788, LOC123169195, LOC123169461, LOC123170723, LOC123170831, LOC123172219, LOC123172606, LOC123176496, LOC123180651, LOC123184629, LOC123186363, LOC123186364, LOC123186365, TraesCS1B02G249600, TraesCS2A02G088400, TraesCS2A02G552200, TraesCS2B02G104000, TraesCS2B02G583600, TraesCS2D02G086000, TraesCS3A02G102100, TraesCS3A02G410800, TraesCS3B02G016900, TraesCS3B02G119800, TraesCS3B02G120000, TraesCS3B02G440400, TraesCS3D02G019200, TraesCS3D02G160300, TraesCS4A02G020900, TraesCS4A02G110900, TraesCS4B02G384600, TraesCS4B02G385700, TraesCS4B02G396200, TraesCS4D02G359400, TraesCS5A02G131000, TraesCS5A02G427900, TraesCS5A02G428000, TraesCS5B02G429600, TraesCS5B02G429900, TraesCS5D02G435900, TraesCS6A02G388400, TraesCS7B02G418900, TraesCS7D02G383600, TraesCS7D02G498100, TraesCSU02G249900